Organism: Brassica napus

Inferred computationally, by protein orthology, from the curated rice pathway; names of forms and residue numbers follow that pathway's proteins.

Steps in order:

1. GA53+O2+alpha-ketoglutarate->GA44+CO2+succinate
GA53 + O2 + 2OG -> GA44 + CO2 + SUCCA
Location: cytosol
Catalysed by: gibberellin 20-oxidase, gibberellin 2-beta-dioxygenase activity (EC 1.14.11.13)
Where:
  GA53 = gibberellin A53
  2OG = 2-oxoglutarate(2-)
  GA44 = gibberellin A44
  SUCCA = succinate(2-)
  gibberellin 20-oxidase = any of Homologues of gibberellin 2-beta-dioxygenase 7 (LOC_OS07G01340.1), Homologues of oxidoreductase (LOC_OS01G09300.1)
  Homologues of gibberellin 2-beta-dioxygenase 7 (LOC_OS07G01340.1) = any of GSBRNA2T00156913001, GSBRNA2T00138151001, LOC106438344
  Homologues of oxidoreductase (LOC_OS01G09300.1) = any of LOC106347707, GSBRNA2T00030126001, GSBRNA2T00125738001, LOC106406550, LOC106404889, GSBRNA2T00116403001, LOC106451827, GSBRNA2T00020129001, GSBRNA2T00098400001, GSBRNA2T00114242001
Followed by: step 2

2. GA44+alpha-ketoglutarate+O2->GA19+succinate+CO2
GA44 + O2 + 2OG -> GA19 + CO2 + SUCCA
Location: cytosol
Catalysed by: gibberellin 20-oxidase, gibberellin 2-beta-dioxygenase activity (EC 1.14.11.13)
Where:
  GA19 = gibberellin A19
Followed by: step 4, step 3

3. GA19+O2+alpha-ketoglutarate->GA20+CO2+succinate
GA19 + O2 + 2OG -> GA20 + CO2 + SUCCA
Location: cytosol
Where:
  GA20 = gibberellin A20

4. GA19+O2+alpha-ketoglutarate->GA17+succinate+CO2
GA19 + O2 + 2OG -> GA17 + CO2 + SUCCA
Location: cytosol
Catalysed by: gibberellin 20-oxidase, gibberellin 2-beta-dioxygenase activity (EC 1.14.11.13)
Where:
  GA17 = gibberellin A17

Genes (13): GSBRNA2T00020129001, GSBRNA2T00030126001, GSBRNA2T00098400001, GSBRNA2T00114242001, GSBRNA2T00116403001, GSBRNA2T00125738001, GSBRNA2T00138151001, GSBRNA2T00156913001, LOC106347707, LOC106404889, LOC106406550, LOC106438344, LOC106451827

Name of the pathway: Gibberellin biosynthesis III (early C-13 hydroxylation)
Plant Reactome R-BNA-1119294; GO: gibberellin biosynthetic process (GO:0009686)

Parent pathway: Hormone signaling, transport, and metabolism